Organism: Thermocoleostomius sinensis A174, genome GCF_026802175.1 (Cyanobacteriota); 6 of 6 orthologous groups of one pathway present.

- GdhA, Glutamate dehydrogenase (COG0334; EC 1.4.1.2;EC 1.4.1.4): OXH18_RS13745 (WP_268607652.1, 427 aa)
  L-glutamate + NAD(+) + H2O = 2-oxoglutarate + NH4(+) + NADH + H(+); L-glutamate + NADP(+) + H2O = 2-oxoglutarate + NH4(+) + NADPH + H(+)
- GlnA, Glutamine synthetase (COG0174; EC 6.3.1.2): OXH18_RS05415 (WP_268611384.1, 445 aa), OXH18_RS17705 (WP_268608483.1, 462 aa), OXH18_RS21705 (WP_268609555.1, 442 aa), OXH18_RS24595 (WP_268610183.1, 473 aa)
  L-glutamate + NH4(+) + ATP = L-glutamine + ADP + phosphate + H(+)
- GltB1, Glutamate synthase domain 1 (COG0067; EC 1.4.1.13): OXH18_RS09335 (WP_268612324.1, 1536 aa), OXH18_RS18125 (WP_268613209.1, 1544 aa), OXH18_RS21710 (WP_268609556.1, 297 aa)
  2 L-glutamate + NADP(+) = L-glutamine + 2-oxoglutarate + NADPH + H(+)
- GltB2, Glutamate synthase domain 2 (COG0069; EC 1.4.1.13): OXH18_RS09335 (WP_268612324.1, 1536 aa), OXH18_RS18125 (WP_268613209.1, 1544 aa), OXH18_RS21720 (WP_268609559.1, 455 aa)
  2 L-glutamate + NADP(+) = L-glutamine + 2-oxoglutarate + NADPH + H(+)
- GltB3, Glutamate synthase domain 3 (COG0070; EC 1.4.1.13): OXH18_RS09335 (WP_268612324.1, 1536 aa), OXH18_RS18125 (WP_268613209.1, 1544 aa), OXH18_RS21715 (WP_268609557.1, 229 aa)
  2 L-glutamate + NADP(+) = L-glutamine + 2-oxoglutarate + NADPH + H(+)
- GltD, NADPH-dependent glutamate synthase small chain (COG0493; EC 1.4.1.13): OXH18_RS09345 (WP_268612328.1, 494 aa)
  2 L-glutamate + NADP(+) = L-glutamine + 2-oxoglutarate + NADPH + H(+)

Pathway or system: Glutamine biosynthesis.
